Organism: Terrisporobacter hibernicus MCA3, genome GCF_020809405.1 (Clostridia); 4 of 5 orthologous groups of one pathway present.

- DeoD, Purine-nucleoside phosphorylase (COG0813; EC 2.4.2.1): JW646_RS18695 (WP_148556760.1, 239 aa)
- XapA, Purine nucleoside phosphorylase (COG0005; EC 2.4.2.1): JW646_RS03290 (WP_228416601.1, 273 aa)
- Apt, Adenine/guanine phosphoribosyltransferases (COG0503; EC 2.4.2.7): JW646_RS07575 (WP_228417157.1, 190 aa), JW646_RS08315 (WP_074919709.1, 292 aa), JW646_RS11240 (WP_074919873.1, 170 aa)
- HptA, Hypoxanthine-guanine phosphoribosyltransferase (COG0634; EC 2.4.2.8): JW646_RS04010 (WP_074918717.1, 174 aa), JW646_RS07480 (WP_148557069.1, 179 aa)
Not found in this genome: Hpt1 (COG2236)

Pathway or system: Purine salvage.
